# Nucleotide excision repair - Desulfarculus baarsii
KEGG pathway dbr03420
Organism: Desulfarculus baarsii (Prokaryotes > Bacteria > Thermodesulfobacteriota > Desulfarculus)
Genes are placed on KEGG's reference pathway by orthology. The organism may not use every step.
Class: Genetic Information Processing > Replication and repair

Nucleotide excision repair (NER) is a mechanism to recognize and repair bulky DNA damage caused by compounds, environmental carcinogens, and exposure to UV-light. In humans hereditary defects in the NER pathway are linked to at least three diseases: xeroderma pigmentosum (XP), Cockayne syndrome (CS), and trichothiodystrophy (TTD). The repair of damaged DNA involves at least 30 polypeptides within two different sub-pathways of NER known as transcription-coupled repair (TCR-NER) and global genome repair (GGR-NER). TCR refers to the expedited repair of lesions located in the actively transcribed strand of genes by RNA polymerase II (RNAP II). In GGR-NER the first step of damage recognition involves XPC-hHR23B complex together with XPE complex (in prokaryotes, uvrAB complex). The following steps of GGR-NER and TCR-NER are similar.

## Genes
  Deba_1623: transcription-repair coupling factor [K03723; EC 5.6.2.4]
  Deba_2729: excinuclease ABC, A subunit [K03701]
  Deba_0388: excinuclease ABC, B subunit [K03702]
  Deba_0662: excinuclease ABC, C subunit [K03703]
  Deba_0816: UvrD/REP helicase [K03657; EC 5.6.2.4]
  Deba_2722: DNA polymerase I [K02335; EC 2.7.7.7]
  Deba_2693: DNA ligase, NAD-dependent [K01972; EC 6.5.1.2]
  Deba_1832: ERCC4 domain protein [K10848; EC 3.1.-.-]
